Organism: Rattus norvegicus (translated from human by orthology)

Regulation collected from pathway and interaction resources:
Agt (Angiotensinogen) acts on [this gene product] [CellTalkDB, HPRD, LRdb; PMID 29900035, 1756856]
A6HUD1 acts on [this gene product] [Cellinker; PMID 32589946]
Signalling regulators without a cited paper, each activates [this gene product]: A0A0G2K4S5, A0A8J8XB15, A0A8J8YPS9, E9PTZ9, F1LQF2, RT1-A2, RT1-CE11 [Wang]
A0A0G2JSI8 regulates transcription of [this gene product] [HTRIdb; PMID 20610535]
Foxp3 regulates transcription of [this gene product] [HTRIdb; PMID 20554955]

Target: Enpep
Identifier: A0A0G2JTI8